# Protein modification > phosphorylation > TKL protein kinase superfamily > LRR-X protein kinase families > protein kinase (LRR-Xb)

Organism: Physcomitrium patens
Source: MapMan bin assignment (PLAZA 5.0)

Genes assigned to this bin (5):
LOC112291055 LOC112294898 LOC112295766 LOC112275342 LOC112288544

Identifier: 18.4.1.10.2
Parent bin: Protein modification > phosphorylation > TKL protein kinase superfamily > LRR-X protein kinase families
